MapMan bin: RNA biosynthesis > organelle machinery > RNA polymerase activities > nuclear-encoded organellar RNA polymerase (NEP)
Species: Lolium perenne
Database: MapMan bin assignment (PLAZA 5.0)
Identifier: 15.6.1.1
Parent bin: RNA biosynthesis > organelle machinery > RNA polymerase activities

Genes assigned to this bin (2):
- V3.Lp_chr7_0.1G11856
- V3.Lp_chr5_0G10220
